DTTP biosynthesis in Aquisalinus flavus

Class: Pyrimidine metabolism. Proteins placed by automatic annotation (unreviewed entries).

Member: thymidylate synthase (EC 2.1.1.45). Genes: thyA (GCM10011342_16400, A0A8J2Y549)
  dUMP + (6R)-5,10-methylene-5,6,7,8-tetrahydrofolate = 7,8-dihydrofolate + dTMP [RHEA:12104]
